Pathway: Aminoacyl-tRNA biosynthesis - Marinibacterium sp. SX1
KEGG pathway masx00970
Organism: Marinibacterium sp. SX1 (Prokaryotes > Bacteria > Alphaproteobacteria > Marinibacterium)
Derived from the reference map by orthology, which does not show that the pathway is active here.
Only part of this genome's gene assignments is listed here.
Class: Genetic Information Processing > Translation

Reactions:
L-Tyrosine => L-Tyrosyl-tRNA(Tyr). ATP + L-Tyrosine + tRNA(Tyr) <=> AMP + Diphosphate + L-Tyrosyl-tRNA(Tyr) (R02918, EC 6.1.1.1). Catalysed by tyrosyl-tRNA synthetase: tyrS (ACK3BB_10930).
L-Arginine => L-Arginyl-tRNA(Arg). ATP + L-Arginine + tRNA(Arg) <=> AMP + Diphosphate + L-Arginyl-tRNA(Arg) (R03646, EC 6.1.1.19). Catalysed by arginyl-tRNA synthetase: argS (ACK3BB_10840).
L-Asparaginyl-tRNA(Asn) => L-Aspartyl-tRNA(Asn). L-Asparaginyl-tRNA(Asn) + L-Glutamate + Orthophosphate + ADP <=> L-Aspartyl-tRNA(Asn) + L-Glutamine + ATP + H2O (R04212, EC 6.3.5.6). Catalysed by aspartyl-tRNA(Asn)/glutamyl-tRNA(Gln) amidotransferase subunit B: gatB (ACK3BB_09940); aspartyl-tRNA(Asn)/glutamyl-tRNA(Gln) amidotransferase subunit C: gatC (ACK3BB_18360).
Glutaminyl-tRNA => L-Glutamyl-tRNA(Gln). Glutaminyl-tRNA + L-Glutamate + Orthophosphate + ADP <=> L-Glutamyl-tRNA(Gln) + L-Glutamine + ATP + H2O (R03905, EC 6.3.5.7). Catalysed by aspartyl-tRNA(Asn)/glutamyl-tRNA(Gln) amidotransferase subunit B: gatB; aspartyl-tRNA(Asn)/glutamyl-tRNA(Gln) amidotransferase subunit C: gatC.
Glycine => Glycyl-tRNA(Gly). ATP + Glycine + tRNA(Gly) <=> AMP + Diphosphate + Glycyl-tRNA(Gly) (R03654, EC 6.1.1.14). Catalysed by glycyl-tRNA synthetase alpha chain: ACK3BB_17580.
L-Proline => L-Prolyl-tRNA(Pro). ATP + L-Proline + tRNA(Pro) <=> AMP + Diphosphate + L-Prolyl-tRNA(Pro) (R03661, EC 6.1.1.15). Catalysed by prolyl-tRNA synthetase: proS (ACK3BB_18055).
L-Tryptophan => L-Tryptophanyl-tRNA(Trp). ATP + L-Tryptophan + tRNA(Trp) <=> AMP + Diphosphate + L-Tryptophanyl-tRNA(Trp) (R03664, EC 6.1.1.2). Catalysed by tryptophanyl-tRNA synthetase: trpS (ACK3BB_06660).
L-Glutamate => L-Glutamyl-tRNA(Glu). tRNA(Glu) + L-Glutamate + ATP <=> L-Glutamyl-tRNA(Glu) + Diphosphate + AMP (R05578, EC 6.1.1.17). Catalysed by glutamyl-tRNA synthetase: gltX (ACK3BB_06920), gltX (ACK3BB_15195).

Other genes on the map:
ACK3BB_21300: tRNA-Trp [K14235]
